Organism: Chenopodium quinoa
Source: MapMan bin assignment (MapMan store resource 546)

Reader protein (6):
aur62013372-ra, aur62011119-ra, aur62002249-ra, aur62030637-ra, aur62024905-ra, aur62015460-ra

Ribonuclease (2):
aur62026582-ra, aur62039405-ra

Type-1A topoisomerase (2):
aur62018514-ra, aur62020905-ra

Plastidial hybrid helicase (1):
aur62011844-ra

MapMan bin: RNA biosynthesis > RNA polymerase II-dependent transcription > transcription termination > R-loop removal
Identifier: 15.3.6.2
Parent bin: RNA biosynthesis > RNA polymerase II-dependent transcription > transcription termination
Child terms with annotated genes: RNA biosynthesis > RNA polymerase II-dependent transcription > transcription termination > R-loop removal > R-loop reader protein (ALBA1/2) (6); RNA biosynthesis > RNA polymerase II-dependent transcription > transcription termination > R-loop removal > ribonuclease (RNH1) (2); RNA biosynthesis > RNA polymerase II-dependent transcription > transcription termination > R-loop removal > type-1A topoisomerase (TOP3b) (2); RNA biosynthesis > RNA polymerase II-dependent transcription > transcription termination > R-loop removal > plastidial DNA:RNA hybrid helicase (RHON1) (1)
